A KEGG organism pathway
Organism: Arachnia rubra (Prokaryotes > Bacteria > Actinomycetota > Arachnia)
The steps and any description are KEGG's general ones. This genome's genes are matched to them by orthology.

Reactions
Digalactosylceramide => Galactosylceramide. Digalactosylceramide + H2O <=> Galactosylceramide + D-Galactose (R04019, EC 3.2.1.22). Catalysed by alpha-galactosidase: J5A65_03005, J5A65_08235, J5A65_08835.
Lactosylceramide => Glucosylceramide. Lactosylceramide + H2O <=> Glucosylceramide + D-Galactose (R03355, EC 3.2.1.23). Catalysed by beta-galactosidase: J5A65_12500.
Gangliotriaosylceramide-II3 sulfate => Lactosylceramide sulfate. Gangliotriaosylceramide-II3 sulfate + H2O <=> Lactosylceramide sulfate + N-Acetyl-D-galactosamine (R12963, EC 3.2.1.52). Catalysed by hexosaminidase: J5A65_02690.
Globoside => alpha-D-Galactosyl-(1->4)-beta-D-galactosyl-(1->4)-beta-D-glucosyl-(1<->1)-ceramide. alpha-D-Galactosyl-(1->4)-beta-D-galactosyl-(1->4)-beta-D-glucosyl-(1<->1)-ceramide + N-Acetyl-D-galactosamine <=> Globoside + H2O (R04184, EC 3.2.1.52). Catalysed by hexosaminidase: J5A65_02690.
alpha-D-Galactosyl-(1->4)-beta-D-galactosyl-(1->4)-beta-D-glucosyl-(1<->1)-ceramide => Lactosylceramide. alpha-D-Galactosyl-(1->4)-beta-D-galactosyl-(1->4)-beta-D-glucosyl-(1<->1)-ceramide + H2O <=> D-Galactose + Lactosylceramide (R03618, EC 3.2.1.22). Catalysed by alpha-galactosidase: J5A65_03005, J5A65_08235, J5A65_08835.
N-Acetyl-D-galactosaminyl-(N-acetylneuraminyl)-D-galactosyl-D-glucosylceramide => GM3. N-Acetyl-D-galactosaminyl-(N-acetylneuraminyl)-D-galactosyl-D-glucosylceramide + H2O <=> GM3 + N-Acetyl-D-galactosamine (R04586, EC 3.2.1.52). Catalysed by hexosaminidase: J5A65_02690.
GA2 => Lactosylceramide. GA2 + H2O <=> Lactosylceramide + N-Acetyl-D-galactosamine (R03492, EC 3.2.1.52). Catalysed by hexosaminidase: J5A65_02690.

Name of this pathway: Sphingolipid metabolism - Arachnia rubra
KEGG pathway arub00600
Class: Metabolism > Lipid metabolism
